Organism: Ruminiclostridium cellulolyticum H10. Proteins placed by automatic annotation (unreviewed entries).

Sub-pathway: (S)-dihydroorotate from bicarbonate
Step 1 of 3: carbamoyl-phosphate synthase (glutamine-hydrolyzing) (EC 6.3.5.5); glutaminase (EC 3.5.1.2). Genes: carA (Ccel_0615, B8I772), carA (Ccel_2913, B8I8A7)
  hydrogencarbonate + L-glutamine + 2 ATP + H2O = carbamoyl phosphate + L-glutamate + 2 ADP + phosphate + 2 H(+) [RHEA:18633]
  L-glutamine + H2O = L-glutamate + NH4(+) [RHEA:15889]
Step 1 of 3: carbamoyl-phosphate synthase (glutamine-hydrolyzing) (EC 6.3.5.5); carbamoyl-phosphate synthase (ammonia) (EC 6.3.4.16). Genes: carB (Ccel_0616, B8I773), carB (Ccel_2914, B8I8A8)
  hydrogencarbonate + L-glutamine + 2 ATP + H2O = carbamoyl phosphate + L-glutamate + 2 ADP + phosphate + 2 H(+) [RHEA:18633]
  hydrogencarbonate + NH4(+) + 2 ATP = carbamoyl phosphate + 2 ADP + phosphate + 2 H(+) [RHEA:18029]

Sub-pathway: orotate from (S)-dihydroorotate (NAD(+) route)
Step 1 of 1: dihydroorotate dehydrogenase (NAD(+)) (EC 1.3.1.14). Genes: pyrD (Ccel_0618, B8I775)
  (S)-dihydroorotate + NAD(+) = orotate + NADH + H(+) [RHEA:13513]
  (S)-dihydroorotate + A = orotate + AH2 [RHEA:18073]

Sub-pathway: UMP from orotate
Step 2 of 2: orotidine-5'-phosphate decarboxylase (EC 4.1.1.23). Genes: pyrF (Ccel_0614, B8I771)
  orotidine 5'-phosphate + H(+) = UMP + CO2 [RHEA:11596]

Not placed at a step:
Other members. Genes: pyrK (Ccel_0617, B8I774)

Pathway: UMP biosynthesis via de novo pathway (pyrimidine metabolism) in Ruminiclostridium cellulolyticum H10.
